GNB2: predicted functional interactions
Reactome functional interaction network. Organism: Homo sapiens.

GNB2 has a predicted functional interaction (classifier score) with CBL (0.91), CSNK1G1 (0.89), GNA13 (0.89), GNB1 (0.90), GNGT1 (0.94), HSPA1A (0.89), HSPA8 (0.89), PRKCZ (0.89), RHOC (0.90).